Organism: Arachis duranensis

Inferred computationally, by protein orthology, from the curated rice pathway; names of forms and residue numbers follow that pathway's proteins.

Steps:

Reaction 1: glutamate synthase (NADPH)
L-Gln + 2OG + NADPH + H+ => 2 L-Glu + NADP+
Takes place in: plastid stroma
Enzyme or catalyst: Homologues of hydroxyacid oxidase 1 (LOC_OS07G42440.1) [cytosol], glutamate synthase (NADPH) activity (EC 1.4.1.13)
Where:
  L-Gln = L-glutamine zwitterion
  2OG = 2-oxoglutarate(2-)
  L-Glu = L-glutamate(1-)
  Homologues of hydroxyacid oxidase 1 (LOC_OS07G42440.1) = any of Aradu.U8IBL, Aradu.54WNJ

Participating genes (2): Aradu.54WNJ, Aradu.U8IBL

Name of the pathway: Glutamate biosynthesis I
Plant Reactome R-ADU-1119596; GO: L-glutamate biosynthetic process (GO:0097054)

Parent pathway: Amino acid biosynthesis